Target: Phlpp2
Organism: Rattus norvegicus (translated from human by orthology)
Identifier: D4A254

Regulation collected from pathway and interaction resources:
1. Gsk3b acts on Phlpp2 [ACSN; PMID 10671551, 11274345, 12040186, 12615961, 16039586, 16371461, 16611981, 17052453, 17444818, 18455992, 19575820, 19797085, 20080742, 20537194]
2. Nr1i2 (Nuclear receptor subfamily 1 group I member 2) induces transcription of Phlpp2 [HTRI, HTRIdb, DoRothEA confidence D; PMID 19129222]
3. Phosphorylation at Ser1245 by Prkaca [PhosphoSite]
4. Binding partners, no direction known: Nherf1 [HINT, IntAct; PMID 19615732, 21804599, 27880917]